Pyridoxal 5'-phosphate salvage in Halteria grandinella

Class: Cofactor metabolism. Proteins placed by automatic annotation (unreviewed entries).

Other members. Genes: FGO68_gene13359 (A0A8J8NKB8)
